# Hormone signaling - Fusarium falciforme
KEGG pathway ffc04081
Organism: Fusarium falciforme (Eukaryotes > Fungi > Ascomycetes > Sordariomycetes)
Projected from a reference pathway through KEGG orthologs, so not all of it need apply to this organism.
Class: Environmental Information Processing > Signaling molecules and interaction

## Interactions and regulation (reference wiring, genes placed by orthology)
  3',5'-Cyclic AMP activates NCS54_00398400 [PKA]/NCS54_00588000 [PKA].
  NCS54_00830600 [GNB1] activates NCS54_01068200 [RHOA].

## Genes
  NCS54_00830600: Hypothetical protein [K04536]
  NCS54_00398400: Hypothetical protein [K04345; EC 2.7.11.11]
  NCS54_00588000: CAMP-dependent protein kinase type 1 [K04345; EC 2.7.11.11]
  NCS54_00278000: Hypothetical protein [K04630]
  NCS54_00980800: Hypothetical protein [K04630]
  NCS54_01037400: Hypothetical protein [K04630]
  NCS54_00250100: Solute carrier family 40 protein [K14685]
  NCS54_01467100: Solute carrier family 40 protein [K14685]
  NCS54_01068200: Hypothetical protein [K04513]
  NCS54_00078600: Hypothetical protein [K07297]
  NCS54_00782100: Hypothetical protein [K07297]
